DTDP-L-rhamnose biosynthesis in Micromonospora echinaurantiaca

Class: Carbohydrate biosynthesis. Proteins placed by automatic annotation (unreviewed entries).

Other members. Genes: GA0070609_2266 (A0A1C5HUN3)
